Biotin biosynthesis in Muribaculum intestinale YL27

Genome GCF_001688845.2 (Bacteroidota); 5 of 8 orthologous groups present.

- UbiE, Ubiquinone/menaquinone biosynthesis C-methylase UbiE/MenG (COG2226): A4V02_RS02525 (WP_068960081.1, 250 aa), A4V02_RS07150 (WP_068960817.1, 464 aa), A4V02_RS08375 (WP_068961028.1, 199 aa)
- BioF, 7-keto-8-aminopelargonate synthetase (COG0156; EC 2.3.1.47): A4V02_RS07145 (WP_068960816.1, 378 aa), A4V02_RS10475 (WP_068961360.1, 395 aa)
- BioD, Dethiobiotin synthetase (COG0132; EC 6.3.3.3): A4V02_RS07155 (WP_068960818.1, 208 aa)
- BioB, Biotin synthase (COG0502; EC 2.8.1.6): A4V02_RS10220 (WP_084274089.1, 327 aa)
- BirA2, Biotin-protein ligase (COG0340; EC 6.3.4.15): A4V02_RS09660 (WP_068961236.1, 245 aa)
Not found in this genome: CypX (COG2124), BioW (COG1424), BioA (COG0161)
